MapMan bin: Protein biosynthesis > mRNA quality control > NMD Nonsense-Mediated Decay > co-effector protein (UPF2)
Species: Asparagus officinalis
Database: MapMan bin assignment (PLAZA 5.0)
Identifier: 17.3.2.4
Parent bin: Protein biosynthesis > mRNA quality control > NMD Nonsense-Mediated Decay

Genes assigned to this bin (1):
- evm.TU.AsparagusV1_06.340.V1.1
